Organism: Solanum lycopersicum
Source: MapMan bin assignment (PLAZA 5.0)

Spermidine hydroxycinnamoyl transferase (1):
LOC101248691

N-acetyltransferase (12):
THT1-4 LOC101258115 LOC101249387 THT1-3 LOC101266542 LOC101266849 Solyc12g096840.3 Solyc08g068280.2 THT7-8 LOC101252574 THT7-1 LOC101266245

MapMan bin: Polyamine metabolism > polyamine conjugation
Identifier: 8.4
Parent bin: Polyamine metabolism
Child terms with annotated genes: Polyamine metabolism > polyamine conjugation > spermidine hydroxycinnamoyl transferase (1); Polyamine metabolism > polyamine conjugation > polyamine N-acetyltransferase (NATA) (12)
